Pathway: Naphthalene degradation - Komagataeibacter rhaeticus
KEGG pathway kre00626
Organism: Komagataeibacter rhaeticus (Prokaryotes > Bacteria > Alphaproteobacteria > Komagataeibacter)
Genes are placed on KEGG's reference pathway by orthology. The organism may not use every step.
Class: Metabolism > Xenobiotics biodegradation and metabolism

Reactions:
* 1-Hydroxymethylnaphthalene => 1-Naphthaldehyde. 1-Hydroxymethylnaphthalene + NAD+ <=> 1-Naphthaldehyde + NADH + H+ (R06917, EC 1.1.1.1). Catalysed by S-(hydroxymethyl)glutathione dehydrogenase / alcohol dehydrogenase: GWK63_09030; alcohol dehydrogenase, propanol-preferring: GWK63_01625, GWK63_07825, adhP (GWK63_09395).
* (2-Naphthyl)methanol => 2-Naphthaldehyde. (2-Naphthyl)methanol + NAD+ <=> 2-Naphthaldehyde + NADH + H+ (R06927, EC 1.1.1.1). Catalysed by S-(hydroxymethyl)glutathione dehydrogenase / alcohol dehydrogenase: GWK63_09030; alcohol dehydrogenase, propanol-preferring: GWK63_01625, GWK63_07825, adhP.
